Organism: Ruegeria pomeroyi DSS-3
Source: RPOM246200Cyc 24.0 (computationally predicted pathway/genome database)

Reactions in order:
1. hydrogen sulfide + 2 oxidized c-type cytochrome => sulfur(0) + 2 reduced c-type cytochrome + 2 H+ (EC 1.8.2.3)
   enzyme: flavocytochrome C sulfide dehydrogenase flavoprotein subunit, encoded by SPO_RS05040

Genes (1): SPO_RS05040

Pathway name: sulfide oxidation II (sulfide dehydrogenase)

Identifier: PWY-5274
Pathway class: Sulfide Oxidation
Evidence: computational
